Organism: Anthoceros agrestis
Source: MapMan bin assignment (PLAZA 5.0)

Kinase (1):
AagrBONN_evm.TU.Sc2ySwM_228.1076

MapMan bin: Secondary metabolism > terpenoids > methylerythritol phosphate (MEP) pathway > 1-deoxy-d-xylulose 5-phosphate import
Identifier: 9.1.2.1
Parent bin: Secondary metabolism > terpenoids > methylerythritol phosphate (MEP) pathway
Child terms with annotated genes: Secondary metabolism > terpenoids > methylerythritol phosphate (MEP) pathway > 1-deoxy-d-xylulose 5-phosphate import > D-xylulose kinase (1)
